RNA processing > RNA export > receptor-mediated nuclear transport > RNA Cap-Binding Complex (CBC) > component CBP20
Solanum lycopersicum, MapMan bin assignment (MapMan store resource 539)

Identifier: 16.3.1.3.2
Parent bin: RNA processing > RNA export > receptor-mediated nuclear transport > RNA Cap-Binding Complex (CBC)

Genes assigned to this bin (1):
- Solyc02g062620
